# DNA replication - Coffea arabica (coffee)
KEGG pathway carb03030
Organism: Coffea arabica (coffee) (Eukaryotes > Plants > Eudicots > Madder family)
Projected from a reference pathway through KEGG orthologs, so not all of it need apply to this organism.
Only part of this genome's gene assignments is listed here.
Class: Genetic Information Processing > Replication and repair

A complex network of interacting proteins and enzymes is required for DNA replication. Generally, DNA replication follows a multistep enzymatic pathway. At the DNA replication fork, a DNA helicase (DnaB or MCM complex) precedes the DNA synthetic machinery and unwinds the duplex parental DNA in cooperation with the SSB or RPA. On the leading strand, replication occurs continuously in a 5 to 3 direction, whereas on the lagging strand, DNA replication occurs discontinuously by synthesis and joining of short Okazaki fragments. In prokaryotes, the leading strand replication apparatus consists of a DNA polymerase (pol III core), a sliding clamp (beta), and a clamp loader (gamma delta complex). The DNA primase (DnaG) is needed to form RNA primers. Normally, during replication of the lagging-strand DNA template, an RNA primer is removed either by an RNase H or by the 5 to 3 exonuclease activity of DNA pol I, and the DNA ligase joins the Okazaki fragments. In eukaryotes, three DNA polymerases (alpha, delta, and epsilon) have been identified. DNA primase forms a permanent complex with DNA polymerase alpha. PCNA and RFC function as a clamp and a clamp loader. FEN 1 and RNase H1 remove the RNA from the Okazaki fragments and DNA ligase I joins the DNA.

Genes:
* 113735644: DNA replication licensing factor MCM7 [K02210; EC 5.6.2.3]
* 113707727: DNA replication licensing factor MCM3 homolog 1-like [K02541; EC 5.6.2.3]
* 113710540: DNA replication licensing factor MCM6 [K02542; EC 5.6.2.3]
* 113688248: uncharacterized protein isoform X5 [K03504]
* 113690789: uncharacterized protein isoform X5 [K03504]
* 113717849: uncharacterized protein [K03505]
* 113741581: replication protein A 70 kDa DNA-binding subunit B-like [K07466]
* 113692078: replication protein A 14 kDa subunit B [K10740]
* 113726931: DNA replication ATP-dependent helicase/nuclease JHS1-like isoform X1 [K10742; EC 5.6.2.3, 3.1.-.-]
* 113725651: ribonuclease H2 subunit A-like [K10743; EC 3.1.26.4]
* 113704786: replication factor C subunit 1 isoform X1 [K10754]
* 113732107: uncharacterized protein isoform X1 [K10756]
